Organism: Populus trichocarpa
Source: PlantGSEA

Genes (2):
Potri.009G058900, Potri.001G264000

Gene set: KEGG_DNA_TOPOISOMERASE_II
DNA topoisomerase II
